Glycine biosynthesis in Ancylobacter rudongensis

Class: Amino-acid biosynthesis. Proteins placed by automatic annotation (unreviewed entries).

Sub-pathway: glycine from L-serine
Step 1 of 1: glycine hydroxymethyltransferase (EC 2.1.2.1). Genes: glyA (SAMN05660859_1374, A0A1G4QRS1)
  (6R)-5,10-methylene-5,6,7,8-tetrahydrofolate + glycine + H2O = (6S)-5,6,7,8-tetrahydrofolate + L-serine [RHEA:15481]
